Hydrogen sulfide biosynthesis in Roseovarius atlanticus

Class: Sulfur metabolism. Proteins placed by automatic annotation (unreviewed entries).

Sub-pathway: sulfite from sulfate
Step 1 of 3: sulfate adenylyltransferase (EC 2.7.7.4); adenylyl-sulfate kinase (EC 2.7.1.25). Genes: cysC (XM53_08470, A0A0T5NWL4)
  sulfate + ATP + H(+) = adenosine 5'-phosphosulfate + diphosphate [RHEA:18133]
  adenosine 5'-phosphosulfate + ATP = 3'-phosphoadenylyl sulfate + ADP + H(+) [RHEA:24152]
